Organism: Helianthus annuus
Source: MapMan bin assignment (PLAZA 5.0)

Genes assigned to this bin (2):
- HanXRQChr14g0429261
- HanXRQChr14g0429271

MapMan bin: Lipid metabolism > lipid A biosynthesis > lipid-A-disaccharide synthase (LpxB)
Identifier: 5.6.4
Parent bin: Lipid metabolism > lipid A biosynthesis
